Organism: Alkalispirochaeta alkalica. Proteins placed by automatic annotation (unreviewed entries).

Sub-pathway: D-xylulose 5-phosphate from L-arabinose (bacterial route)
Step 1 of 3: L-arabinose isomerase (EC 5.3.1.4). Genes: araA (AU468_02945, A0A2S4JYU1)
  beta-L-arabinopyranose = L-ribulose [RHEA:14821]

Pathway: L-arabinose degradation via L-ribulose (carbohydrate degradation) in Alkalispirochaeta alkalica.
